A KEGG organism pathway
Organism: Myotis brandtii (Brandt's bat) (Eukaryotes > Animals > Mammals > Chiroptera)
Derived from the reference map by orthology, which does not show that the pathway is active here.

[Interactions and regulation (reference wiring, genes placed by orthology)]
APOC2 activates LPL.
ABCA1 binds APOA1.
APOA1 activates LCAT.
APOH activates LPL.
ANGPTL8 activates ANGPTL3/ANGPTL4.
ANGPTL3/ANGPTL4 inhibits LPL.
APOA1 binds ABCA1.
APOB binds SORT1 and LDLR.
LDLRAP1 binds LDLR.
APOE binds LRP1/LRP2.
LRPAP1 inhibits LRP1/LRP2.
MYLIP ubiquitinates LDLR.
STARD3/102244845 [STARD3] binds VAPA/VAPB.
STARD3/102244845 [STARD3] binds VDAC1/VDAC2/VDAC3.
VDAC1/VDAC2/VDAC3 binds TSPO/TSPO2.
TSPO/TSPO2 binds VDAC1/VDAC2/VDAC3.
VDAC1/VDAC2/VDAC3 binds STAR.
SORT1 binds APOB.

[Genes]
102255768: sterol 26-hydroxylase, mitochondrial [K00488; EC 1.14.15.15]
102259720: cholesterol 7-alpha-monooxygenase [K00489; EC 1.14.14.23]
SOAT1 (102251864): sterol O-acyltransferase 1 [K00637; EC 2.3.1.26]
SOAT2 (102258914): sterol O-acyltransferase 2 [K00637; EC 2.3.1.26]
LCAT (102263247): lecithin-cholesterol acyltransferase [K00650; EC 2.3.1.43]
LIPA (102260138): lipase A, lysosomal acid type [K01052; EC 3.1.1.13]
LPL (102247387): lipoprotein lipase [K01059; EC 3.1.1.34]
APOE (102239171): apolipoprotein E [K04524]
LRP1 (102242924): LDL receptor related protein 1 [K04550]
ABCA1 (102244473): ATP binding cassette subfamily A member 1 [K05641]
ABCB11 (102248861): ATP binding cassette subfamily B member 11 [K05664]
ABCG5 (102259981): ATP binding cassette subfamily G member 5 [K05683]
ABCG8 (102259291): ATP binding cassette subfamily G member 8 [K05684]
TSPO (102243599): translocator protein [K05770]
TSPO2 (102261957): translocator protein 2 [K05770]
VDAC1 (102249622): voltage dependent anion channel 1 [K05862]
VAPA (102258327): VAMP associated protein A [K06096]
LRP2 (102251450): LDL receptor related protein 2 [K06233]
CD36 (102257482): CD36 molecule [K06259]
APOA1 (102250262): apolipoprotein A1 [K08757]
APOA2 (102246810): uncharacterized LOC102246810 [K08758]
APOC3 (102251157): apolipoprotein C-III [K08759]
APOA4 (102250864): apolipoprotein A-IV [K08760]
PLTP (102259081): phospholipid transfer protein [K08761]
ANGPTL4 (102259129): angiopoietin like 4 [K08767]
MYLIP (102262292): myosin regulatory light chain interacting protein [K10637; EC 2.3.2.27]
VAPB (102255142): VAMP associated protein B and C [K10707]
NPC1 (102243381): NPC intracellular cholesterol transporter 1 [K12385]
SORT1 (102246899): sortilin [K12388]
LDLR (102246709): low density lipoprotein receptor [K12473]
LDLRAP1 (102247673): low density lipoprotein receptor adaptor protein 1 [K12474]
NPC2 (102240608): NPC intracellular cholesterol transporter 2 [K13443]
SCARB1 (102245816): scavenger receptor class B member 1 [K13885]
NCEH1 (102261543): neutral cholesterol ester hydrolase 1 [K14349; EC 3.1.1.-]
APOB (102249059): apolipoprotein B [K14462]
VDAC2 (102245606): voltage dependent anion channel 2 [K15040]
VDAC3 (102263138): voltage dependent anion channel 3 [K15041]
STAR (102250960): steroidogenic acute regulatory protein, mitochondrial [K16931]
APOH (102260849): apolipoprotein H [K17305]
LIPC (102260779): lipase C, hepatic type [K22283; EC 3.1.1.3]
LIPG (102251008): lipase G, endothelial type [K22284; EC 3.1.1.3]
APOC2 (102259092): apolipoprotein C-II [K22287]
ANGPTL3 (102251754): angiopoietin-like 3 [K22288]
ANGPTL8 (102244580): angiopoietin-like 8 [K22289]
LRPAP1 (102250019): alpha-2-macroglobulin receptor-associated protein [K22290]
STARD3 (102244106): StAR-related lipid transfer protein 3 [K22291]
102244845: StAR-related lipid transfer protein 3 [K22291]

This pathway is Cholesterol metabolism - Myotis brandtii (Brandt's bat).
KEGG pathway myb04979
Class: Organismal Systems > Digestive system
